D-glucarate degradation in Teichococcus oryzae

Class: Carbohydrate acid metabolism. Proteins placed by automatic annotation (unreviewed entries).

Sub-pathway: 2,5-dioxopentanoate from D-glucarate
Step 2 of 2: 5-dehydro-4-deoxyglucarate dehydratase (EC 4.2.1.41). Genes: kdgD (F0Q34_08300, A0A5B2THR9)
  5-dehydro-4-deoxy-D-glucarate + H(+) = 2,5-dioxopentanoate + CO2 + H2O [RHEA:24608]
